Organism: Musa acuminata
Source: MapMan bin assignment (PLAZA 5.0)

Aminodeoxychorismate synthase (1):
Ma03_g05230

Aminodeoxychorismate lyase (2):
Ma07_g10680, Ma10_g02550

MapMan bin: Coenzyme metabolism > tetrahydrofolate metabolism > p-aminobenzoate biosynthesis
Identifier: 7.5.1
Parent bin: Coenzyme metabolism > tetrahydrofolate metabolism
Child terms with annotated genes: Coenzyme metabolism > tetrahydrofolate metabolism > p-aminobenzoate biosynthesis > aminodeoxychorismate synthase (1); Coenzyme metabolism > tetrahydrofolate metabolism > p-aminobenzoate biosynthesis > aminodeoxychorismate lyase (2)
